Steroid degradation - Shewanella bicestrii
KEGG pathway sbj00984
Organism: Shewanella bicestrii (Prokaryotes > Bacteria > other Gammaproteobacteria > Shewanella)
The steps and any description are KEGG's general ones. This genome's genes are matched to them by orthology.
Class: Metabolism > Xenobiotics biodegradation and metabolism

[Reactions]
3-[(3aS,4S,5R,7aS)-5-Hydroxy-7a-methyl-1-oxooctahydro-1H-inden-4-yl]-3-oxopropanoyl-CoA => Acetyl-CoA + (3aS,4S,5R,7aS)-5-Hydroxy-7a-methyl-1-oxooctahydro-1H-indene-4-carboxyl-CoA. 3-[(3aS,4S,5R,7aS)-5-Hydroxy-7a-methyl-1-oxooctahydro-1H-inden-4-yl]-3-oxopropanoyl-CoA + CoA <=> (3aS,4S,5R,7aS)-5-Hydroxy-7a-methyl-1-oxooctahydro-1H-indene-4-carboxyl-CoA + Acetyl-CoA (R13479, EC 2.3.1.16). Catalysed by acetyl-CoA acyltransferase: CF168_00120, fadI (CF168_13470).
9-Carboxy-6-methyl-3,7-dioxononanoyl-CoA => Acetyl-CoA + 7-Carboxy-4-methyl-5-oxoheptanoyl-CoA. 9-Carboxy-6-methyl-3,7-dioxononanoyl-CoA + CoA <=> 7-Carboxy-4-methyl-5-oxoheptanoyl-CoA + Acetyl-CoA (R13483, EC 2.3.1.16). Catalysed by acetyl-CoA acyltransferase: CF168_00120, fadI.
3,24-Dioxocholest-4-en-26-oyl-CoA => Propanoyl-CoA + 3-Oxochol-4-en-24-oyl-CoA. 3,24-Dioxocholest-4-en-26-oyl-CoA + CoA <=> 3-Oxochol-4-en-24-oyl-CoA + Propanoyl-CoA (R13467, EC 2.3.1.16). Catalysed by acetyl-CoA acyltransferase: CF168_00120, fadI.
3,22-Dioxochol-4-en-24-oyl-CoA => Acetyl-CoA + 3-Oxopregnene-20-carboxyl-CoA. 3,22-Dioxochol-4-en-24-oyl-CoA + CoA <=> 3-Oxopregnene-20-carboxyl-CoA + Acetyl-CoA (R13471, EC 2.3.1.16). Catalysed by acetyl-CoA acyltransferase: CF168_00120, fadI.
